Organism: Brassica napus
Source: MapMan bin assignment (PLAZA 5.0)

Genes assigned to this bin (11):
C07p01610 C07p01580 A06p05180 A06p08340 C06p42980 A07p33890 C03p63280 A08p33210 C05p09890 C08p14960 C05p06230

MapMan bin: Cellular respiration > glycolysis > methylglyoxal degradation > lactoyl-glutathione lyase (GLX1)
Identifier: 2.1.2.1
Parent bin: Cellular respiration > glycolysis > methylglyoxal degradation
